Organism: Saccharum spontaneum

Inferred computationally, by protein orthology, from the curated rice pathway; names of forms and residue numbers follow that pathway's proteins.

Steps:

(1) threonine synthase
O-phospho-L-homoserine + H2O => Pi + L-Thr
Takes place in: cytosol
Catalyst: threonine synthase, threonine synthase activity (EC 4.2.3.1)
Where:
  L-Thr = L-threonine zwitterion
  threonine synthase = any of Sspon.03G0008460-1A, Homologues of threonine synthase (LOC_OS05G47640.1)
  Homologues of threonine synthase (LOC_OS05G47640.1) = any of Sspon.07G0002850-3C, Sspon.07G0002850-1A

Genes (3): Sspon.03G0008460-1A, Sspon.07G0002850-1A, Sspon.07G0002850-3C

Pathway: Threonine biosynthesis from homoserine
Plant Reactome R-SSP-1119262; GO: L-threonine biosynthetic process (GO:0009088)

Part of: Amino acid biosynthesis